Glutamate metabolism in Paenibacillus alginolyticus DSM 5050 NBRC 15375
Subsystem of EMBL GEMs Paenibacillus alginolyticus DSM 5050 NBRC 15375, a genome-scale metabolic model of Paenibacillus alginolyticus DSM 5050 NBRC 15375. It holds 6 reactions and 8 genes.
The model file names no subsystems; reactions are grouped by the subsystem or pathway that their identifiers have in BiGG, VMH, KEGG or MetaCyc, so a group may be only a fragment of its pathway.

reaction | equation | compartment | EC | gene rule | PMID
GLUNpp: Glutaminase | L-Glutamine + H2O → L-Glutamate + Ammonium | periplasm | 6.3.5.5 | WP_029198855.1 | -
GLNS: Glutamine synthetase | ATP + L-Glutamate + Ammonium → ADP + L-Glutamine + H+ + Phosphate | cytosol | 6.3.1.2 | WP_029193246.1 or WP_029194133.1 | -
GLUN: Glutaminase | L-Glutamine + H2O → L-Glutamate + Ammonium | cytosol | 6.3.5.5 | WP_029194064.1 | -
GLUDxi: Glutamate dehydrogenase  NAD | L-Glutamate + H2O + NAD+ → 2-Oxoglutarate + H+ + NADH + Ammonium | cytosol | 1.4.1.4 | WP_029196545.1 | -
GLUDy: Glutamate dehydrogenase (NADP) | L-Glutamate + H2O + NADP+ ⇌ 2-Oxoglutarate + H+ + NADPH + Ammonium | cytosol | 1.4.1.4 | WP_029198176.1 | -
GLUSy: Glutamate synthase (NADPH) | 2-Oxoglutarate + L-Glutamine + H+ + NADPH → 2 L-Glutamate + NADP+ | cytosol | 1.4.1.13 | WP_029194535.1 and WP_029194536.1 | -